Organism: Natronosporangium hydrolyticum. Proteins placed by automatic annotation (unreviewed entries).

Sub-pathway: (S)-dihydroorotate from bicarbonate
Step 1 of 3: carbamoyl-phosphate synthase (glutamine-hydrolyzing) (EC 6.3.5.5); glutaminase (EC 3.5.1.2). Genes: carA (JQS43_12255, A0A895YGM2)
  hydrogencarbonate + L-glutamine + 2 ATP + H2O = carbamoyl phosphate + L-glutamate + 2 ADP + phosphate + 2 H(+) [RHEA:18633]
  L-glutamine + H2O = L-glutamate + NH4(+) [RHEA:15889]
Step 1 of 3: carbamoyl-phosphate synthase (glutamine-hydrolyzing) (EC 6.3.5.5); carbamoyl-phosphate synthase (ammonia) (EC 6.3.4.16). Genes: carB (JQS43_12260, A0A895YSH2)
  hydrogencarbonate + L-glutamine + 2 ATP + H2O = carbamoyl phosphate + L-glutamate + 2 ADP + phosphate + 2 H(+) [RHEA:18633]
  hydrogencarbonate + NH4(+) + 2 ATP = carbamoyl phosphate + 2 ADP + phosphate + 2 H(+) [RHEA:18029]
Step 2 of 3: aspartate carbamoyltransferase (EC 2.1.3.2). Genes: pyrB (JQS43_12245, A0A895YLX0)
  carbamoyl phosphate + L-aspartate = N-carbamoyl-L-aspartate + phosphate + H(+) [RHEA:20013]
Step 3 of 3: dihydroorotase (EC 3.5.2.3). Genes: pyrC (JQS43_12250, A0A895YQE6)
  (S)-dihydroorotate + H2O = N-carbamoyl-L-aspartate + H(+) [RHEA:24296]

Sub-pathway: orotate from (S)-dihydroorotate (quinone route)
Step 1 of 1: dihydroorotate dehydrogenase (quinone) (EC 1.3.5.2). Genes: pyrD (JQS43_12275, A0A895YHF3)
  (S)-dihydroorotate + a quinone = orotate + a quinol [RHEA:30187]

Sub-pathway: UMP from orotate
Step 1 of 2: orotate phosphoribosyltransferase (EC 2.4.2.10). Genes: pyrE (JQS43_24800, A0A895YGX2)
  orotidine 5'-phosphate + diphosphate = orotate + 5-phospho-alpha-D-ribose 1-diphosphate [RHEA:10380]
Step 2 of 2: orotidine-5'-phosphate decarboxylase (EC 4.1.1.23). Genes: pyrF (JQS43_12290, A0A895YGH1)
  orotidine 5'-phosphate + H(+) = UMP + CO2 [RHEA:11596]

Pathway: UMP biosynthesis via de novo pathway (pyrimidine metabolism) in Natronosporangium hydrolyticum.
